# RNA biosynthesis > RNA polymerase III-dependent transcription > regulatory protein (MAF1)

Organism: Davidia involucrata
Source: MapMan bin assignment (PLAZA 5.0)

Genes assigned to this bin (2):
- Dinv05881
- Dinv16188

Identifier: 15.4.7
Parent bin: RNA biosynthesis > RNA polymerase III-dependent transcription
